Pathway: Amino sugar and nucleotide sugar metabolism - Pararhodospirillum photometricum
KEGG pathway rpm00520
Organism: Pararhodospirillum photometricum (Prokaryotes > Bacteria > Alphaproteobacteria > Pararhodospirillum)
Genes are placed on KEGG's reference pathway by orthology. The organism may not use every step.
Only part of this genome's gene assignments is listed here.
Class: Metabolism > Glycan biosynthesis and metabolism

UDP-MurNAc biosynthesis, Fru-6P => UDP-MurNAc (module M00995, complete in this genome):
(1) D-Fructose 6-phosphate => D-Glucosamine 6-phosphate. L-Glutamine + D-Fructose 6-phosphate <=> L-Glutamate + D-Glucosamine 6-phosphate (R00768, EC 2.6.1.16). Catalysed by glutamine---fructose-6-phosphate transaminase (isomerizing): RSPPHO_01750.
(2) D-Glucosamine 6-phosphate <=> alpha-D-Glucosamine 1-phosphate. alpha-D-Glucosamine 1-phosphate <=> D-Glucosamine 6-phosphate (R02060, EC 5.4.2.10). Catalysed by phosphoglucosamine mutase: glmM (RSPPHO_03111).
(3) alpha-D-Glucosamine 1-phosphate => N-Acetyl-alpha-D-glucosamine 1-phosphate. Acetyl-CoA + alpha-D-Glucosamine 1-phosphate <=> CoA + N-Acetyl-alpha-D-glucosamine 1-phosphate (R05332, EC 2.3.1.157). Catalysed by bifunctional UDP-N-acetylglucosamine pyrophosphorylase / glucosamine-1-phosphate N-acetyltransferase: glmU (RSPPHO_00190).
(4) N-Acetyl-alpha-D-glucosamine 1-phosphate => UDP-N-acetyl-alpha-D-glucosamine. UTP + N-Acetyl-alpha-D-glucosamine 1-phosphate <=> Diphosphate + UDP-N-acetyl-alpha-D-glucosamine (R00416, EC 2.7.7.23). Catalysed by bifunctional UDP-N-acetylglucosamine pyrophosphorylase / glucosamine-1-phosphate N-acetyltransferase: glmU.
(5) UDP-N-acetyl-alpha-D-glucosamine => UDP-N-acetyl-3-(1-carboxyvinyl)-D-glucosamine. Phosphoenolpyruvate + UDP-N-acetyl-alpha-D-glucosamine <=> UDP-N-acetyl-3-(1-carboxyvinyl)-D-glucosamine + Orthophosphate (R00660, EC 2.5.1.7). Catalysed by UDP-N-acetylglucosamine 1-carboxyvinyltransferase: murA (RSPPHO_00838).
(6) UDP-N-acetyl-3-(1-carboxyvinyl)-D-glucosamine => UDP-N-acetylmuramate. UDP-N-acetylmuramate + NAD+ <=> UDP-N-acetyl-3-(1-carboxyvinyl)-D-glucosamine + NADH + H+ (R03191, EC 1.3.1.98). Catalysed by UDP-N-acetylmuramate dehydrogenase: murB (RSPPHO_02658). Alternatively: UDP-N-acetylmuramate + NADP+ <=> UDP-N-acetyl-3-(1-carboxyvinyl)-D-glucosamine + NADPH + H+ (R03192, EC 1.3.1.98). Catalysed by UDP-N-acetylmuramate dehydrogenase: murB.

UDP-Glc biosynthesis, Glc => UDP-Glc (module M00549, complete in this genome):
(1) alpha-D-Glucose => alpha-D-Glucose 6-phosphate. ATP + alpha-D-Glucose <=> ADP + alpha-D-Glucose 6-phosphate (R01786, EC 2.7.1.2). Catalysed by glucokinase: RSPPHO_02789.
(2) alpha-D-Glucose 6-phosphate <=> D-Glucose 1-phosphate. D-Glucose 1-phosphate <=> alpha-D-Glucose 6-phosphate (R00959, EC 5.4.2.2). Catalysed by phosphoglucomutase: RSPPHO_00816.
(3) D-Glucose 1-phosphate <=> UDP-glucose. UTP + D-Glucose 1-phosphate <=> Diphosphate + UDP-glucose (R00289, EC 2.7.7.9). Catalysed by UTP--glucose-1-phosphate uridylyltransferase: RSPPHO_00814.

UDP-GlcA/GalA biosynthesis, UDP-Glc => UDP-GlcA => UDP-GalA (module M00999, complete in this genome):
(1) UDP-glucose => UDP-glucuronate. UDP-glucose + H2O + 2 NAD+ <=> UDP-glucuronate + 2 NADH + 2 H+ (R00286, EC 1.1.1.22). Catalysed by UDPglucose 6-dehydrogenase: RSPPHO_00815.
(2) UDP-glucuronate <=> UDP-D-galacturonate (R01385, EC 5.1.3.6). Catalysed by UDP-glucuronate 4-epimerase: RSPPHO_02502.

UDP-MurNAc biosynthesis, anhMurNAc => UDP-MurNAc (module M00996, partly present):
(1) 1,6-Anhydro-N-acetyl-beta-muramate => N-Acetylmuramic acid 6-phosphate. ATP + 1,6-Anhydro-N-acetyl-beta-muramate + H2O <=> ADP + N-Acetylmuramic acid 6-phosphate (R12755, EC 2.7.1.170). Catalysed by anhydro-N-acetylmuramic acid kinase: anmK (RSPPHO_01573).
(2) N-Acetylmuramic acid 6-phosphate => N-Acetylmuramate. Reaction R11785.
(3) N-Acetylmuramate => N-Acetylmuramic acid alpha-1-phosphate. N-Acetylmuramate + ATP <=> N-Acetylmuramic acid alpha-1-phosphate + ADP (R11024, EC 2.7.1.221). Catalysed by N-acetylmuramate 1-kinase: RSPPHO_00228.
(4) N-Acetylmuramic acid alpha-1-phosphate => UDP-N-acetylmuramate. N-Acetylmuramic acid alpha-1-phosphate + UTP <=> UDP-N-acetylmuramate + Diphosphate (R11025, EC 2.7.7.99). Catalysed by N-acetyl-alpha-D-muramate 1-phosphate uridylyltransferase: RSPPHO_00229.

Further reactions:
- UDP-glucuronate => UDP-D-xylose. UDP-glucuronate <=> UDP-D-xylose + CO2 (R01384, EC 4.1.1.35). Catalysed by UDP-glucuronate decarboxylase: RSPPHO_00999.
- N-Acetyl-D-glucosamine => N-Acetyl-alpha-D-glucosamine 1-phosphate. N-Acetyl-D-glucosamine + ATP <=> N-Acetyl-alpha-D-glucosamine 1-phosphate + ADP (R08968, EC 2.7.1.162, 2.7.1.-). Catalysed by N-acetylmuramate 1-kinase: RSPPHO_00228.
- Chitobiose => N-Acetyl-D-glucosamine. Chitobiose + H2O <=> 2 N-Acetyl-D-glucosamine (R00022, EC 3.2.1.52). Catalysed by beta-N-acetylhexosaminidase: RSPPHO_03010.
- alpha-D-Glucose 6-phosphate <=> beta-D-Fructose 6-phosphate (R02740, EC 5.3.1.9). Catalysed by glucose-6-phosphate isomerase: pgi (RSPPHO_00418).
- alpha-D-Glucose 6-phosphate <=> D-Fructose 6-phosphate (R13199, EC 5.3.1.9). Catalysed by glucose-6-phosphate isomerase: pgi.
- D-Glucose 1-phosphate <=> ADP-glucose. ATP + D-Glucose 1-phosphate <=> Diphosphate + ADP-glucose (R00948, EC 2.7.7.27). Catalysed by glucose-1-phosphate adenylyltransferase: glgC (RSPPHO_00088).
- D-Glucose 1-phosphate <=> CDP-glucose. CTP + D-Glucose 1-phosphate <=> Diphosphate + CDP-glucose (R00956, EC 2.7.7.33). Catalysed by glucose-1-phosphate cytidylyltransferase: rfbF (RSPPHO_01178).
- D-Glucose 1-phosphate => dTDP-glucose. dTTP + D-Glucose 1-phosphate <=> Diphosphate + dTDP-glucose (R02328, EC 2.7.7.24). Catalysed by glucose-1-phosphate thymidylyltransferase: RSPPHO_03248.
- D-Mannose => D-Mannose 6-phosphate. Protein N(pi)-phospho-L-histidine + D-Mannose <=> Protein histidine + D-Mannose 6-phosphate (R02630, EC 2.7.1.191). Catalysed by mannose PTS system EIIA component: RSPPHO_02742.
- D-Fructose => D-Fructose 6-phosphate. ATP + D-Fructose <=> ADP + D-Fructose 6-phosphate (R00760, EC 2.7.1.4). Catalysed by fructokinase: RSPPHO_00683.

Modules complete in this genome:
- UDP-Glc biosynthesis, Glc => UDP-Glc (M00549)
- UDP-GlcNAc biosynthesis, prokaryotes, Fru-6P => UDP-GlcNAc (M00909)
- UDP-MurNAc biosynthesis, Fru-6P => UDP-MurNAc (M00995)
- UDP-GlcA/GalA biosynthesis, UDP-Glc => UDP-GlcA => UDP-GalA (M00999)
